MapMan bin: Photosynthesis > calvin cycle > ribulose-1,5-bisphosphat carboxylase/oxygenase (RuBisCo) activity > RuBisCo regulation
Species: Trifolium pratense
Database: MapMan bin assignment (PLAZA 5.0)
Identifier: 1.2.1.3
Parent bin: Photosynthesis > calvin cycle > ribulose-1,5-bisphosphat carboxylase/oxygenase (RuBisCo) activity
Child terms with annotated genes: Photosynthesis > calvin cycle > ribulose-1,5-bisphosphat carboxylase/oxygenase (RuBisCo) activity > RuBisCo regulation > lysine N-methyltransferase (RbcMT) (1); Photosynthesis > calvin cycle > ribulose-1,5-bisphosphat carboxylase/oxygenase (RuBisCo) activity > RuBisCo regulation > ATP-dependent activase (RCA) (3); Photosynthesis > calvin cycle > ribulose-1,5-bisphosphat carboxylase/oxygenase (RuBisCo) activity > RuBisCo regulation > xylulose-1,5-bisphosphate phosphatase (CbbY) (1); Photosynthesis > calvin cycle > ribulose-1,5-bisphosphat carboxylase/oxygenase (RuBisCo) activity > RuBisCo regulation > carboxy-D-arabinitol-1-phosphatase (CA1PP) (2); Photosynthesis > calvin cycle > ribulose-1,5-bisphosphat carboxylase/oxygenase (RuBisCo) activity > RuBisCo regulation > rbcL-mRNA stability factor (MRL1) (1)

Photosynthesis > calvin cycle > ribulose-1,5-bisphosphat carboxylase/oxygenase (RuBisCo) activity > RuBisCo regulation > lysine N-methyltransferase (RbcMT) (1):
TPR.G34023

Photosynthesis > calvin cycle > ribulose-1,5-bisphosphat carboxylase/oxygenase (RuBisCo) activity > RuBisCo regulation > ATP-dependent activase (RCA) (3):
- TPR.G14424
- TPR.G15829
- TPR.G5628

Photosynthesis > calvin cycle > ribulose-1,5-bisphosphat carboxylase/oxygenase (RuBisCo) activity > RuBisCo regulation > xylulose-1,5-bisphosphate phosphatase (CbbY) (1):
TPR.G38598

Photosynthesis > calvin cycle > ribulose-1,5-bisphosphat carboxylase/oxygenase (RuBisCo) activity > RuBisCo regulation > carboxy-D-arabinitol-1-phosphatase (CA1PP) (2):
TPR.G15587, TPR.G16530

Photosynthesis > calvin cycle > ribulose-1,5-bisphosphat carboxylase/oxygenase (RuBisCo) activity > RuBisCo regulation > rbcL-mRNA stability factor (MRL1) (1):
TPR.G39263
